Nutrient uptake > metal homeostasis > iron > iron storage > iron transporter (PIC)
Oryza brachyantha, MapMan bin assignment (PLAZA 5.0)

Identifier: 25.4.2.4.2
Parent bin: Nutrient uptake > metal homeostasis > iron > iron storage

Genes assigned to this bin (2):
- OB02G15970
- OB06G29890
